A KEGG organism pathway
Organism: Candidatus Thiothrix singaporensis (Prokaryotes > Bacteria > other Gammaproteobacteria > Thiothrix)
Genes are placed on KEGG's reference pathway by orthology. The organism may not use every step.

Reactions:
- 1-Hydroxymethylnaphthalene => 1-Naphthaldehyde. 1-Hydroxymethylnaphthalene + NAD+ <=> 1-Naphthaldehyde + NADH + H+ (R06917, EC 1.1.1.1). Catalysed by S-(hydroxymethyl)glutathione dehydrogenase / alcohol dehydrogenase: HZT40_06350.
- (2-Naphthyl)methanol => 2-Naphthaldehyde. (2-Naphthyl)methanol + NAD+ <=> 2-Naphthaldehyde + NADH + H+ (R06927, EC 1.1.1.1). Catalysed by S-(hydroxymethyl)glutathione dehydrogenase / alcohol dehydrogenase: HZT40_06350.

Name of this pathway: Naphthalene degradation - Candidatus Thiothrix singaporensis
KEGG pathway this00626
Class: Metabolism > Xenobiotics biodegradation and metabolism
